Organism: Lupinus albus
Source: MapMan bin assignment (PLAZA 5.0)

Peroxisomal acetyl-CoA synthetase (2):
Lalb_Chr13g0298351, Lalb_Chr18g0058871

MapMan bin: Lipid metabolism > lipid degradation > fatty acid degradation > glyoxylate cycle > acetate-malate shunt
Identifier: 5.7.3.6.6
Parent bin: Lipid metabolism > lipid degradation > fatty acid degradation > glyoxylate cycle
Child terms with annotated genes: Lipid metabolism > lipid degradation > fatty acid degradation > glyoxylate cycle > acetate-malate shunt > peroxisomal acetyl-CoA synthetase (ACN/BZU) (2)
